A KEGG organism pathway
Organism: Pogoniulus pusillus (red-fronted tinkerbird) (Eukaryotes > Animals > Birds > other Telluraves)
Projected from a reference pathway through KEGG orthologs, so not all of it need apply to this organism.
Only part of this genome's gene assignments is listed here.

[Genes]
SKP1 (135185446): S-phase kinase-associated protein 1 [K03094]
MAX (135186026): Max protein [K04453]
CREBBP (135180714): E1A/CREB-binding protein [K04498; EC 2.3.1.48]
EP300 (135181794): E1A/CREB-binding protein [K04498; EC 2.3.1.48]
TFDP1 (135175497): transcription factor Dp-1 [K04683]
HDAC2 (135189592): histone deacetylase 1/2 [K06067; EC 3.5.1.98]
HDAC1 (135190822): histone deacetylase 1/2 [K06067; EC 3.5.1.98]
UBE2D1 (135176191): ubiquitin-conjugating enzyme E2 D [K06689; EC 2.3.2.23]
UBE2D3 (135177989): ubiquitin-conjugating enzyme E2 D [K06689; EC 2.3.2.23]
UBE2D2 (135185062): ubiquitin-conjugating enzyme E2 D [K06689; EC 2.3.2.23]
YY1 (135192099): transcription factor YY [K09201]
E2F6 (135176947): transcription factor E2F6 [K09390]
FOXK2 (135179276): forkhead box protein K [K09404]
FOXK1 (135180851): forkhead box protein K [K09404]
OGT (135184127): protein O-GlcNAc transferase [K09667; EC 2.4.1.255]
KDM2A (135186058): F-box and leucine-rich repeat protein 10/11 [K10276; EC 1.14.11.27]
KDM2B (135188895): F-box and leucine-rich repeat protein 10/11 [K10276; EC 1.14.11.27]
RNF2 (135177699): E3 ubiquitin-protein ligase RNF1/2 [K10695; EC 2.3.2.27]
RBBP4 (135191008): histone-binding protein RBBP4 [K10752]
EZH2 (135189382): [histone H3]-lysine27 N-trimethyltransferase EZH2 [K11430; EC 2.1.1.356]
CBX4 (135179229): E3 SUMO-protein ligase CBX4 [K11452; EC 2.3.2.-]
CBX7 (135181821): chromobox protein 7 [K11454]
CBX8 (135179230): chromobox protein 8 [K11455]
PHC1 (135175392): polyhomeotic-like protein 1 [K11456]
PHC2 (135190689): polyhomeotic-like protein 2 [K11457]
BMI1 (135185628): polycomb group RING finger protein 4 [K11459]
SCMH1 (135190786): polycomb protein SCMH1 [K11461]
EED (135189062): polycomb protein EED [K11462]
SUZ12 (135179137): polycomb protein SUZ12 [K11463]
SCML2 (135179925): sex comb on midleg-like protein 2 [K11465]
YAF2 (135174711): YY1-associated factor 2 [K11468]
RYBP (135182298): RING1 and YY1-binding protein [K11469]
PCGF6 (135175970): polycomb group RING finger protein 6 [K11470]
ASXL2 (135176974): additional sex combs-like protein [K11471]
ASXL1 (135188200): additional sex combs-like protein [K11471]
ASXL3 (135189939): additional sex combs-like protein [K11471]
JARID2 (135184840): protein Jumonji [K11478]
MTF2 (135177675): metal regulatory transcription factor 2 [K11485]
PHF19 (135190306): PHD finger protein 19 [K11486]
PCGF3 (135173473): polycomb group RING finger protein 3 [K11488]
135192868: polycomb group RING finger protein 3 [K11488]
PCGF5 (135176091): polycomb group RING finger protein 5 [K11489]
CBX3 (135187974): chromobox protein 3 [K11586]
DCAF7 (135191609): DDB1- and CUL4-associated factor 7 [K11805]
USP7 (135180541): ubiquitin carboxyl-terminal hydrolase 7 [K11838; EC 3.4.19.12]
USP16 (135180124): ubiquitin carboxyl-terminal hydrolase 16/45 [K11844; EC 3.4.19.12]
USP45 (135189623): ubiquitin carboxyl-terminal hydrolase 16/45 [K11844; EC 3.4.19.12]
TEX10 (135178819): (RefSeq) testis-expressed protein 10 [K14827]
WDR5 (135190276): COMPASS component SWD3 [K14963]
135173930: host cell factor 1 [K14966]
EZH1 (135191944): [histone H3]-lysine27 N-trimethyltransferase EZH1 [K17451; EC 2.1.1.356]
AEBP2 (135181983): zinc finger protein AEBP2 [K17452]
AUTS2 (135187687): autism susceptibility gene 2 protein [K23214]
BCOR (135179865): bcl-6 corepressor [K23215]
MBD5 (135181488): methyl-CpG-binding domain protein 5 [K23219]
MGA (135176786): MAX gene-associated protein [K23399]
FBRSL1 (135188647): fibrosin-1-like protein [K26254]
EPOP (135191831): elongin BC and Polycomb repressive complex 2-associated protein [K26259]
LCOR (135176011): ligand-dependent corepressor [K26260]

Name of this pathway: Polycomb repressive complex - Pogoniulus pusillus (red-fronted tinkerbird)
KEGG pathway ppus03083
Class: Genetic Information Processing > Chromosome
